UMP biosynthesis via de novo pathway in Streptococcus downei MFe28

Class: Pyrimidine metabolism. Proteins placed by automatic annotation (unreviewed entries).

Sub-pathway: (S)-dihydroorotate from bicarbonate
Step 1 of 3: carbamoyl-phosphate synthase (glutamine-hydrolyzing) (EC 6.3.5.5); glutaminase (EC 3.5.1.2). Genes: pyrA (NCTC11391_01510, A0A380JEN7)
  hydrogencarbonate + L-glutamine + 2 ATP + H2O = carbamoyl phosphate + L-glutamate + 2 ADP + phosphate + 2 H(+) [RHEA:18633]
  L-glutamine + H2O = L-glutamate + NH4(+) [RHEA:15889]
Step 1 of 3: carbamoyl-phosphate synthase (glutamine-hydrolyzing) (EC 6.3.5.5); carbamoyl-phosphate synthase (ammonia) (EC 6.3.4.16). Genes: carB (NCTC11391_01509, A0A380JEK1)
  hydrogencarbonate + L-glutamine + 2 ATP + H2O = carbamoyl phosphate + L-glutamate + 2 ADP + phosphate + 2 H(+) [RHEA:18633]
  hydrogencarbonate + NH4(+) + 2 ATP = carbamoyl phosphate + 2 ADP + phosphate + 2 H(+) [RHEA:18029]
Step 2 of 3: aspartate carbamoyltransferase (EC 2.1.3.2). Genes: pyrB (NCTC11391_01511, A0A380JF09)
  carbamoyl phosphate + L-aspartate = N-carbamoyl-L-aspartate + phosphate + H(+) [RHEA:20013]
Step 3 of 3: dihydroorotase (EC 3.5.2.3). Genes: pyrC (NCTC11391_01722, A0A380JHX2)
  (S)-dihydroorotate + H2O = N-carbamoyl-L-aspartate + H(+) [RHEA:24296]

Sub-pathway: orotate from (S)-dihydroorotate (NAD(+) route)
Step 1 of 1: dihydroorotate dehydrogenase (NAD(+)) (EC 1.3.1.14). Genes: pyrD (NCTC11391_01729, A0A380JFN6)
  (S)-dihydroorotate + NAD(+) = orotate + NADH + H(+) [RHEA:13513]
  (S)-dihydroorotate + A = orotate + AH2 [RHEA:18073]

Sub-pathway: UMP from orotate
Step 1 of 2: orotate phosphoribosyltransferase (EC 2.4.2.10). Genes: pyrE (NCTC11391_01726, A0A380JH45)
  orotidine 5'-phosphate + diphosphate = orotate + 5-phospho-alpha-D-ribose 1-diphosphate [RHEA:10380]
Step 2 of 2: orotidine-5'-phosphate decarboxylase (EC 4.1.1.23). Genes: pyrF (NCTC11391_01727, A0A380JF80)
  orotidine 5'-phosphate + H(+) = UMP + CO2 [RHEA:11596]

Not placed at a step:
Member: dihydroorotate oxidase (fumarate) (EC 1.3.98.1). Genes: pyrDA (NCTC11391_01017, A0A380JD36)
  (S)-dihydroorotate + fumarate = orotate + succinate [RHEA:30059]
  (S)-dihydroorotate + A = orotate + AH2 [RHEA:18073]
Other members. Genes: pyrK (NCTC11391_01730, A0A380JG57)
